Organism: Malus domestica
Source: MapMan bin assignment (PLAZA 5.0)

NACK-PQR signalling pathway (19):
MD00G1111900, MD01G1069100, MD02G1004000, MD02G1067500, MD02G1084700, MD03G1108500, MD04G1205500, MD06G1089500, MD11G1120700, MD11G1121500, MD12G1219600, MD13G1186500, MD14G1110400, MD14G1229400, MD15G1147300, MD15G1199300, MD15G1212100, MD15G1223600, MD16G1187200

Katanin ATP-dependent microtubule severing complex (5):
MD05G1322800, MD09G1216700, MD13G1000300, MD16G1005500, MD17G1198800

MapMan bin: Cell cycle organisation > cytokinesis > phragmoplast disassembly
Identifier: 13.4.4
Parent bin: Cell cycle organisation > cytokinesis
Child terms with annotated genes: Cell cycle organisation > cytokinesis > phragmoplast disassembly > NACK-PQR signalling pathway (19); Cell cycle organisation > cytokinesis > phragmoplast disassembly > Katanin ATP-dependent microtubule severing complex (5)
